beta-Lactam resistance - Limnobacter thiooxidans
KEGG pathway lto01501
Organism: Limnobacter thiooxidans (Prokaryotes > Bacteria > Betaproteobacteria > Limnobacter)
Genes are placed on KEGG's reference pathway by orthology. The organism may not use every step.
Class: Human Diseases > Drug resistance: antimicrobial

## Interactions and regulation (reference wiring, genes placed by orthology)
beta-Lactam antibiotics inhibits RGQ30_27920 [mrcA], mrdA, RGQ30_04710 [ftsI] and the complex of acrB/RGQ30_30110 [acrB] + RGQ30_30120 [acrA]/RGQ30_22800 [acrA] + opmH group (opmH, ompQ, RGQ30_26990 [tolC], RGQ30_30100 [oprM], RGQ30_21470 [oprM]).
beta-Lactam antibiotics indirectly activates RGQ30_28460 [ampG].
RGQ30_28460 [ampG] indirectly activates nagZ.

## Genes
RGQ30_28460: hypothetical protein [K08218]
nagZ (RGQ30_15460): beta-N-acetylhexosaminidase [K01207; EC 3.2.1.52]
RGQ30_30120: efflux RND transporter periplasmic adaptor subunit [K03585]
RGQ30_22800: efflux RND transporter periplasmic adaptor subunit [K03585]
RGQ30_30110: efflux RND transporter permease subunit [K18138]
acrB (RGQ30_22810): efflux RND transporter permease AcrB [K18138]
RGQ30_30100: efflux transporter outer membrane subunit [K18139]
RGQ30_21470: efflux transporter outer membrane subunit [K18139]
ompQ (RGQ30_23490): pyoverdine export/recycling transporter outer membrane subunit OmpQ [K18139]
RGQ30_26990: TolC family outer membrane protein [K12340]
opmH (RGQ30_21310): efflux transporter outer membrane subunit OpmH [K12340]
RGQ30_27920: penicillin-binding protein 1A [K05366; EC 2.4.99.28, 3.4.16.4]
mrdA (RGQ30_28810): penicillin-binding protein 2 [K05515; EC 3.4.16.4]
RGQ30_04710: penicillin-binding protein 2 [K03587; EC 3.4.16.4]
